AGORA2 Mobiluncus curtisii subsp holmesii ATCC 35242: Cholesterol metabolism
Organism: Mobiluncus curtisii subsp holmesii ATCC 35242
4 reactions and 2 genes.
Reactions are grouped by the subsystem they have in other AGORA2 strains.

reaction | equation | compartment | EC | gene rule | PMID
DMATT: Dimethylallyltranstransferase | Dimethylallyl diphosphate + Isopentenyl diphosphate -> Geranyl diphosphate + Diphosphate | cytoplasm | 2.5.1.1 | - | -
GRTT: Geranyltranstransferase | Geranyl diphosphate + Isopentenyl diphosphate -> Farnesyl diphosphate + Diphosphate | cytoplasm | 2.5.1.10 | HMPREF0576_RS06320 | -
FRTT: Farnesyltranstransferase | Farnesyl diphosphate + Isopentenyl diphosphate -> 2-trans,6-trans,10-trans-geranylgeranyl diphosphate(3-) + Diphosphate | cytoplasm | 2.5.1.29 | HMPREF0576_RS06320 | -
SQLE: Squalene epoxidase (nad[c]) | H+ + NADH + O2 + squalene -> (S)-2,3-epoxysqualene + H2O + NAD+ | cytoplasm | - | WP_004011232.1 | -

Genes: HMPREF0576_RS06320, WP_004011232.1